Oxidative Phosphorylation in Sediminispirochaeta smaragdinae DSM 11293
Subsystem of EMBL GEMs Sediminispirochaeta smaragdinae DSM 11293, a genome-scale metabolic model of Sediminispirochaeta smaragdinae DSM 11293. It holds 7 reactions and 6 genes.
The model file names no subsystems; reactions are grouped by the subsystem or pathway that their identifiers have in BiGG, VMH, KEGG or MetaCyc, so a group may be only a fragment of its pathway.

- L-Lactate + Ubiquinone-8 -> Pyruvate + Ubiquinol-8 in the cytosol. L-Lactate dehydrogenase (ubiquinone) (EC 1.1.2.3), encoded by WP_013254062.1.
- L-Lactate + Menaquinone 8 -> Menaquinol 8 + Pyruvate in the cytosol. L-Lactate dehydrogenase (menaquinone) (EC 1.1.2.3), encoded by WP_013254062.1.
- H+ + Menaquinone 8 + NADH -> Menaquinol 8 + NAD+ in the cytosol. NADH dehydrogenase (menaquinone-8 & 0 protons), encoded by WP_013252914.1.
- H+ + NADPH + Ubiquinone-8 -> NADP+ + Ubiquinol-8 in the cytosol. NADPH Quinone Reductase (Ubiquinone-8), encoded by WP_013255393.1.
- H+ + Menaquinone 8 + NADPH -> Menaquinol 8 + NADP+ in the cytosol. NADPH Quinone Reductase (Menaquinone-8), encoded by WP_013252914.1.
- 2-Demethylmenaquinol 8 [cytosol] + H+ [extracellular space] + Trimethylamine N-oxide [extracellular space] -> 2-Demethylmenaquinone 8 [cytosol] + H2O [extracellular space] + Trimethylamine [extracellular space]. Trimethylamine N-oxide reductase (demethylmenaquinol 8), no gene assigned.
- H+ + NADPH + Oxidized thioredoxin -> NADP+ + Reduced thioredoxin in the cytosol. Thioredoxin reductase (NADPH) (EC 1.8.1.9), encoded by WP_013253095.1 or WP_013254000.1 or WP_083771483.1.